DNA replication in Acidianus hospitalis W1

Class: Genetic information processing. Proteins placed by automatic annotation (unreviewed entries).

Member: ribonucleoside-diphosphate reductase (EC 1.17.4.1). Genes: Ahos_1381 (F4B4N4)
  a 2'-deoxyribonucleoside 5'-diphosphate + [thioredoxin]-disulfide + H2O = a ribonucleoside 5'-diphosphate + [thioredoxin]-dithiol [RHEA:23252]
